Organism: Propionibacterium cyclohexanicum. Proteins placed by automatic annotation (unreviewed entries).

Member: ribonucleoside-diphosphate reductase (EC 1.17.4.1). Genes: SAMN05443377_1493 (A0A1H9U962), SAMN05443377_1491 (A0A1H9U9E2)
  a 2'-deoxyribonucleoside 5'-diphosphate + [thioredoxin]-disulfide + H2O = a ribonucleoside 5'-diphosphate + [thioredoxin]-dithiol [RHEA:23252]

Pathway: DNA replication (genetic information processing) in Propionibacterium cyclohexanicum.
